Organism: Algibacter luteus. Proteins placed by automatic annotation (unreviewed entries).

Sub-pathway: UDP from UMP (UMPK route)
Step 1 of 1: UMP kinase (EC 2.7.4.22). Genes: pyrH (SAMN05216261_1758, A0A1M6DUK6)
  UMP + ATP = UDP + ADP [RHEA:24400]

Sub-pathway: CTP from UDP
Step 2 of 2: CTP synthase (glutamine hydrolyzing) (EC 6.3.4.2). Genes: pyrG (SAMN05216261_1899, A0A1M6EBW7)
  UTP + L-glutamine + ATP + H2O = CTP + L-glutamate + ADP + phosphate + 2 H(+) [RHEA:26426]
  L-glutamine + H2O = L-glutamate + NH4(+) [RHEA:15889]
  UTP + NH4(+) + ATP = CTP + ADP + phosphate + 2 H(+) [RHEA:16597]

Pathway: CTP biosynthesis via de novo pathway (pyrimidine metabolism) in Algibacter luteus.
